Pathway: Biosynthesis of various plant secondary metabolites - Halomicrobium sp. LC1Hm
KEGG pathway hall00999
Organism: Halomicrobium sp. LC1Hm (Prokaryotes > Archaea > Methanobacteriota > Halomicrobium)
Genes are placed on KEGG's reference pathway by orthology. The organism may not use every step.
Class: Metabolism > Biosynthesis of other secondary metabolites

## Reactions
- L-Methionine => S-Adenosyl-L-methionine. Orthophosphate + Diphosphate + S-Adenosyl-L-methionine <=> ATP + L-Methionine + H2O (R00177, EC 2.5.1.6). Catalysed by S-adenosylmethionine synthetase: metK (LC1Hm_1512).
- cis-beta-D-Glucosyl-2-hydroxycinnamate => cis-2-Hydroxycinnamate. cis-beta-D-Glucosyl-2-hydroxycinnamate + H2O <=> cis-2-Hydroxycinnamate + D-Glucose (R04998, EC 3.2.1.21). Catalysed by beta-glucosidase: bglX2 (LC1Hm_2617), bglX (LC1Hm_1210).
- 3-Dehydroshikimate => 3,5-Dehydroshikimate. 3-Dehydroshikimate + NADP+ <=> 3,5-Dehydroshikimate + NADPH + H+ (R12885, EC 1.1.1.25). Catalysed by shikimate dehydrogenase: aroE (LC1Hm_2283).
